AMP biosynthesis via salvage pathway in Aurantiacibacter rhizosphaerae

Class: Purine metabolism. Proteins placed by automatic annotation (unreviewed entries).

Sub-pathway: AMP from ADP
Step 1 of 1: adenylate kinase (EC 2.7.4.3). Genes: adk (GRF63_10825, A0A844XD66)
  AMP + ATP = 2 ADP [RHEA:12973]

Sub-pathway: AMP from adenine
Step 1 of 1: adenine phosphoribosyltransferase (EC 2.4.2.7). Genes: apt (GRF63_12430, A0A844XG46)
  AMP + diphosphate = 5-phospho-alpha-D-ribose 1-diphosphate + adenine [RHEA:16609]
